# Sobic.002G035500 targets

Organism: Sorghum bicolor
Source: PlantRegMap
Method: promoter scan with the factor's binding motif, no further support

Genes with the motif in their promoter (816):
Sobic.009G137300, Sobic.001G222000, Sobic.002G051700, Sobic.006G268500, Sobic.001G543700, Sobic.002G376300, Sobic.001G379600, Sobic.006G192500, Sobic.003G267400, Sobic.003G395300, Sobic.009G235600, Sobic.004G179700, Sobic.002G193300, Sobic.006G088000, Sobic.003G038500, Sobic.001G208200, Sobic.005G002400, Sobic.003G273400, Sobic.002G345300, Sobic.007G183400, Sobic.006G020000, Sobic.002G198300, Sobic.010G231800, Sobic.007G035600, Sobic.008G181000,
Sobic.003G406800, Sobic.002G277600, Sobic.002G045300, Sobic.001G508400, Sobic.010G001400, Sobic.010G002900, Sobic.007G143000, Sobic.001G038700, Sobic.002G299700, Sobic.006G224200, Sobic.010G184600, Sobic.002G239300, Sobic.001G085100, Sobic.004G102000, Sobic.006G166000, Sobic.002G172600, Sobic.008G180200, Sobic.008G173000, Sobic.003G009700, Sobic.005G045300, Sobic.010G059900, Sobic.003G388201, Sobic.004G229000, Sobic.003G228100, Sobic.010G033300,
Sobic.005G144201, Sobic.003G355200, Sobic.004G219100, Sobic.006G120400, Sobic.010G180000, Sobic.003G115550, Sobic.005G016100, Sobic.001G339300, Sobic.009G212100, Sobic.003G204501, Sobic.007G076800, Sobic.001G088400, Sobic.010G065200, Sobic.003G043900, Sobic.001G069900, Sobic.004G268600, Sobic.010G118500, Sobic.006G188000, Sobic.002G256700, Sobic.007G120000, Sobic.010G044400, Sobic.001G151900, Sobic.003G045100, Sobic.002G240400, Sobic.002G061100,
Sobic.003G244500, Sobic.005G201000, Sobic.005G110541, Sobic.005G195800, Sobic.001G263200, Sobic.006G247700, Sobic.009G045400, Sobic.010G038200, Sobic.009G026400, Sobic.004G228900, Sobic.001G321100, Sobic.002G386900, Sobic.001G052100, Sobic.002G272800, Sobic.006G005000, Sobic.004G318100, Sobic.002G394600, Sobic.010G254700, Sobic.007G205000, Sobic.001G331401, Sobic.001G333500, Sobic.001G038800, Sobic.007G065800, Sobic.001G440800, Sobic.007G165600,
Sobic.010G024600, Sobic.001G477300, Sobic.010G015400, Sobic.001G168400, Sobic.001G150600, Sobic.007G088000, Sobic.002G159800, Sobic.003G019100, Sobic.004G138200, Sobic.004G166700, Sobic.004G328100, Sobic.008G133500, Sobic.004G167400, Sobic.006G130900, Sobic.003G107200, Sobic.009G175100, Sobic.010G093400, Sobic.003G252700, Sobic.001G026900, Sobic.009G072033, Sobic.004G175700, Sobic.002G320100, Sobic.004G119100, Sobic.007G023700, Sobic.K005600,
Sobic.003G101600, Sobic.001G444300, Sobic.005G106200, Sobic.002G020600, Sobic.008G183700, Sobic.002G348200, Sobic.009G218100, Sobic.008G106000, Sobic.010G054600, Sobic.010G250600, Sobic.002G083400, Sobic.004G106250, Sobic.005G230300, Sobic.001G157900, Sobic.007G077100, Sobic.010G274300, Sobic.008G138600, Sobic.008G088860, Sobic.003G115000, Sobic.003G034100, Sobic.005G055000, Sobic.009G010400, Sobic.010G274200, Sobic.001G372100, Sobic.010G069900,
Sobic.009G214000, Sobic.006G152600, Sobic.007G012400, Sobic.003G325700, Sobic.005G021950, Sobic.003G125266, Sobic.006G282200, Sobic.005G220101, Sobic.003G334600, Sobic.002G420000, Sobic.006G031400, Sobic.001G347201, Sobic.008G042200, Sobic.002G363300, Sobic.004G207600, Sobic.002G358500, Sobic.001G390400, Sobic.003G438200, Sobic.010G022100, Sobic.004G011700, Sobic.004G170500, Sobic.004G142400, Sobic.001G271600, Sobic.007G178500, Sobic.010G278000,
Sobic.009G010700, Sobic.004G002500, Sobic.002G027700, Sobic.004G007500, Sobic.003G342000, Sobic.007G078100, Sobic.009G177700, Sobic.007G204200, Sobic.003G237100, Sobic.004G167600, Sobic.001G155800, Sobic.009G074900, Sobic.009G056300, Sobic.010G063200, Sobic.003G442300, Sobic.010G254801, Sobic.002G393400, Sobic.007G036700, Sobic.005G019700, Sobic.002G210200, Sobic.008G107000, Sobic.002G421600, Sobic.003G258400, Sobic.003G200600, Sobic.001G492600,
Sobic.007G033100, Sobic.004G036700, Sobic.003G145900, Sobic.001G253900, Sobic.001G186300, Sobic.009G213500, Sobic.001G060200, Sobic.004G336000, Sobic.006G163800, Sobic.002G349600, Sobic.002G081050, Sobic.003G247300, Sobic.008G103900, Sobic.010G123500, Sobic.006G143300, Sobic.002G305000, Sobic.010G067800, Sobic.004G086800, Sobic.002G076400, Sobic.008G103800, Sobic.003G081100, Sobic.010G212700, Sobic.004G200200, Sobic.010G047200, Sobic.004G224900,
Sobic.009G239500, Sobic.001G040300, Sobic.005G000800, Sobic.006G003300, Sobic.002G026200, Sobic.003G127800, Sobic.004G013100, Sobic.002G390100, Sobic.004G039600, Sobic.010G239300, Sobic.006G072400, Sobic.006G124900, Sobic.004G177300, Sobic.006G253500, Sobic.004G214700, Sobic.010G263500, Sobic.003G092200, Sobic.005G204200, Sobic.006G102900, Sobic.005G090800, Sobic.003G225900, Sobic.001G022100, Sobic.002G056800, Sobic.001G116200, Sobic.001G387300,
Sobic.006G078600, Sobic.001G111700, Sobic.009G166400, Sobic.002G366700, Sobic.005G145300, Sobic.004G053400, Sobic.006G165400, Sobic.006G163700, Sobic.002G374600, Sobic.002G009900, Sobic.003G110100, Sobic.002G074500, Sobic.002G311200, Sobic.007G023600, Sobic.004G171000, Sobic.007G126400, Sobic.001G452400, Sobic.001G353800, Sobic.002G396500, Sobic.005G210300, Sobic.002G343300, Sobic.010G065800, Sobic.009G042600, Sobic.003G188300, Sobic.002G230500,
Sobic.002G281700, Sobic.002G093000, Sobic.009G080200, Sobic.002G050700, Sobic.002G166800, Sobic.007G121400, Sobic.006G090300, Sobic.010G023900, Sobic.001G401600, Sobic.010G244400, Sobic.002G420900, Sobic.004G117800, Sobic.009G007500, Sobic.002G153100, Sobic.008G112800, Sobic.003G238400, Sobic.004G182800, Sobic.003G376500, Sobic.002G313300, Sobic.010G009800, Sobic.003G190100, Sobic.001G438100, Sobic.009G192000, Sobic.006G143200, Sobic.002G067400,
Sobic.001G183100, Sobic.010G037000, Sobic.008G048966, Sobic.001G234300, Sobic.006G117100, Sobic.005G173200, Sobic.002G099866, Sobic.002G293900, Sobic.001G485800, Sobic.002G330900, Sobic.010G250700, Sobic.004G186900, Sobic.004G311900, Sobic.002G299200, Sobic.002G306300, Sobic.006G215000, Sobic.009G259100, Sobic.005G103500, Sobic.003G224700, Sobic.009G001200, Sobic.010G228600, Sobic.010G129200, Sobic.005G208100, Sobic.010G168200, Sobic.003G052300,
Sobic.002G380400, Sobic.002G431100, Sobic.010G250400, Sobic.004G250300, Sobic.003G117200, Sobic.K002600, Sobic.005G039500, Sobic.006G126900, Sobic.010G254900, Sobic.001G167600, Sobic.004G351400, Sobic.010G207400, Sobic.002G285001, Sobic.006G031500, Sobic.005G146300, Sobic.009G173500, Sobic.009G086200, Sobic.002G134700, Sobic.001G402701, Sobic.005G194100, Sobic.004G022366, Sobic.008G025700, Sobic.010G009300, Sobic.003G412800, Sobic.010G151000,
Sobic.001G452500, Sobic.002G428600, Sobic.003G181600, Sobic.010G036700, Sobic.003G112700, Sobic.001G538100, Sobic.006G252400, Sobic.009G055800, Sobic.007G189800, Sobic.004G002400, Sobic.002G412700, Sobic.005G041900, Sobic.010G194100, Sobic.002G047700, Sobic.002G417300, Sobic.006G253100, Sobic.001G416900, Sobic.003G441700, Sobic.002G340700, Sobic.010G242200, Sobic.003G300500, Sobic.001G261250, Sobic.008G031200, Sobic.001G477350, Sobic.002G292700,
Sobic.005G133300, Sobic.001G339200, Sobic.001G058900, Sobic.001G158900, Sobic.010G013500, Sobic.010G195100, Sobic.010G048300, Sobic.001G526600, Sobic.001G290100, Sobic.009G075000, Sobic.009G026300, Sobic.002G429800, Sobic.003G038600, Sobic.005G099400, Sobic.010G231700, Sobic.010G050700, Sobic.008G139500, Sobic.001G046900, Sobic.008G187500, Sobic.003G176100, Sobic.007G154701, Sobic.004G116050, Sobic.006G271200, Sobic.010G080200, Sobic.009G223800,
Sobic.002G033600, Sobic.007G082500, Sobic.007G032000, Sobic.003G093400, Sobic.002G343901, Sobic.010G235700, Sobic.003G053400, Sobic.001G019800, Sobic.007G204400, Sobic.004G053900, Sobic.005G107300, Sobic.002G177500, Sobic.004G126601, Sobic.008G020000, Sobic.004G300000, Sobic.006G025700, Sobic.003G306000, Sobic.009G057300, Sobic.004G345400, Sobic.001G011700, Sobic.007G075700, Sobic.004G162000, Sobic.010G257300, Sobic.002G076200, Sobic.003G134400,
Sobic.004G033200, Sobic.002G021700, Sobic.008G035000, Sobic.005G176100, Sobic.004G297500, Sobic.002G015600, Sobic.003G402600, Sobic.008G148900, Sobic.008G170600, Sobic.006G090400, Sobic.003G060400, Sobic.005G127900, Sobic.003G294350, Sobic.005G172300, Sobic.001G089500, Sobic.007G080840, Sobic.005G207550, Sobic.010G098600, Sobic.001G204900, Sobic.005G133133, Sobic.003G065501, Sobic.003G075632, Sobic.001G435201, Sobic.003G370200, Sobic.007G013900,
Sobic.002G300000, Sobic.008G193400, Sobic.001G258900, Sobic.001G070800, Sobic.010G102600, Sobic.001G016350, Sobic.008G111150, Sobic.001G029200, Sobic.004G281750, Sobic.010G183100, Sobic.001G066500, Sobic.002G328500, Sobic.007G131900, Sobic.004G339900, Sobic.010G224700, Sobic.008G109900, Sobic.005G162600, Sobic.003G128100, Sobic.010G001800, Sobic.010G170550, Sobic.006G146500, Sobic.001G501300, Sobic.001G161400, Sobic.001G386900, Sobic.009G121400,
Sobic.010G048700, Sobic.008G009300, Sobic.003G444500, Sobic.001G193000, Sobic.003G333501, Sobic.005G042900, Sobic.004G181600, Sobic.004G204500, Sobic.008G173400, Sobic.003G066900, Sobic.003G207100, Sobic.001G358500, Sobic.008G051100, Sobic.003G252100, Sobic.004G099900, Sobic.004G018500, Sobic.010G221900, Sobic.003G232700, Sobic.008G037800, Sobic.001G146000, Sobic.005G059400, Sobic.003G102500, Sobic.010G235400, Sobic.005G172800, Sobic.007G204300,
Sobic.007G168600, Sobic.005G033200, Sobic.001G522100, Sobic.001G420500, Sobic.007G169100, Sobic.008G080000, Sobic.006G003850, Sobic.009G017600, Sobic.001G108100, Sobic.002G194500, Sobic.008G113100, Sobic.001G086000, Sobic.002G293100, Sobic.001G418100, Sobic.007G069400, Sobic.001G352600, Sobic.002G205700, Sobic.001G365800, Sobic.006G206800, Sobic.005G005700, Sobic.010G228000, Sobic.004G207700, Sobic.005G045800, Sobic.002G138700, Sobic.001G222150,
Sobic.010G115900, Sobic.006G232900, Sobic.002G010100, Sobic.003G406300, Sobic.010G136950, Sobic.001G505000, Sobic.010G204900, Sobic.007G123850, Sobic.010G201388, Sobic.002G056900, Sobic.001G399800, Sobic.001G069800, Sobic.004G136600, Sobic.002G253100, Sobic.004G000400, Sobic.010G279100, Sobic.006G003800, Sobic.004G261900, Sobic.009G027800, Sobic.010G223700, Sobic.008G156300, Sobic.008G032100, Sobic.001G264000, Sobic.004G082600, Sobic.001G033400,
Sobic.007G071200, Sobic.009G040325, Sobic.010G153700, Sobic.007G165300, Sobic.006G234800, Sobic.003G113800, Sobic.006G206700, Sobic.002G426501, Sobic.001G002600, Sobic.010G027300, Sobic.001G022000, Sobic.004G032100, Sobic.004G256200, Sobic.010G233600, Sobic.001G143600, Sobic.007G028001, Sobic.010G183032, Sobic.001G272532, Sobic.003G061900, Sobic.002G394550, Sobic.004G338701, Sobic.002G014300, Sobic.005G064600, Sobic.002G202400, Sobic.004G012700,
Sobic.003G229300, Sobic.002G039900, Sobic.010G273700, Sobic.002G419000, Sobic.009G224300, Sobic.006G121900, Sobic.001G126800, Sobic.007G080300, Sobic.002G388000, Sobic.001G070300, Sobic.004G139300, Sobic.006G260800, Sobic.007G188100, Sobic.003G328000, Sobic.006G048775, Sobic.001G189700, Sobic.004G177100, Sobic.001G382400, Sobic.001G494950, Sobic.006G050900, Sobic.004G035750, Sobic.010G125900, Sobic.005G209400, Sobic.010G217100, Sobic.008G055700,
Sobic.002G083200, Sobic.002G286100, Sobic.003G070500, Sobic.010G077300, Sobic.005G149200, Sobic.002G293500, Sobic.001G383800, Sobic.005G085400, Sobic.009G025400, Sobic.006G089200, Sobic.001G041600, Sobic.005G129716, Sobic.005G080400, Sobic.004G050900, Sobic.002G075400, Sobic.002G004100, Sobic.009G020900, Sobic.008G159100, Sobic.006G042000, Sobic.002G221600, Sobic.005G058900, Sobic.004G181700, Sobic.003G084300, Sobic.010G212350, Sobic.005G164900,
Sobic.007G011200, Sobic.001G222100, Sobic.003G084900, Sobic.010G248800, Sobic.005G101900, Sobic.002G276600, Sobic.004G033300, Sobic.008G176600, Sobic.010G244300, Sobic.008G130000, Sobic.001G380200, Sobic.007G164400, Sobic.003G125851, Sobic.006G079800, Sobic.007G043000, Sobic.010G074900, Sobic.009G225700, Sobic.009G171600, Sobic.003G376700, Sobic.003G347520, Sobic.010G137000, Sobic.007G217500, Sobic.007G118800, Sobic.007G222900, Sobic.001G509100,
Sobic.001G283600, Sobic.009G016900, Sobic.004G230800, Sobic.008G187200, Sobic.002G238500, Sobic.003G128700, Sobic.010G243200, Sobic.004G278400, Sobic.010G055500, Sobic.004G063900, Sobic.001G152100, Sobic.001G226000, Sobic.007G043200, Sobic.005G211400, Sobic.008G123300, Sobic.007G042800, Sobic.009G055550, Sobic.002G286632, Sobic.005G139150, Sobic.009G070800, Sobic.005G120800, Sobic.007G096900, Sobic.003G039900, Sobic.002G394500, Sobic.003G373600,
Sobic.001G100000, Sobic.009G020500, Sobic.004G346500, Sobic.003G394300, Sobic.008G042500, Sobic.008G190600, Sobic.004G280100, Sobic.006G108832, Sobic.002G223600, Sobic.008G009200, Sobic.003G130800, Sobic.007G187700, Sobic.002G295900, Sobic.002G309600, Sobic.002G040600, Sobic.008G147000, Sobic.003G391100, Sobic.002G166300, Sobic.001G152800, Sobic.002G002500, Sobic.010G019100, Sobic.009G037700, Sobic.003G010900, Sobic.002G358400, Sobic.001G441600,
Sobic.005G224900, Sobic.004G162100, Sobic.009G229400, Sobic.010G170500, Sobic.009G030600, Sobic.007G133800, Sobic.006G180432, Sobic.010G132400, Sobic.002G284901, Sobic.004G047200, Sobic.002G375300, Sobic.005G056000, Sobic.001G310500, Sobic.010G206000, Sobic.007G176500, Sobic.002G405900, Sobic.010G158000, Sobic.002G317400, Sobic.008G039300, Sobic.002G054600, Sobic.003G204000, Sobic.001G186500, Sobic.001G235000, Sobic.006G011000, Sobic.008G001100,
Sobic.003G430400, Sobic.008G133400, Sobic.007G062700, Sobic.007G223200, Sobic.006G214300, Sobic.005G139075, Sobic.008G144900, Sobic.001G383700, Sobic.010G099200, Sobic.008G163100, Sobic.009G118500, Sobic.004G285800, Sobic.006G012900, Sobic.003G317600, Sobic.008G193300, Sobic.003G306100, Sobic.004G064900, Sobic.009G052800, Sobic.001G198600, Sobic.001G411600, Sobic.007G017100, Sobic.001G168250, Sobic.007G019200, Sobic.009G213700, Sobic.004G167700,
Sobic.002G223650, Sobic.003G437500, Sobic.007G042900, Sobic.010G243100, Sobic.005G133100, Sobic.010G099300, Sobic.006G131700, Sobic.010G146200, Sobic.006G075450, Sobic.010G125000, Sobic.005G196900, Sobic.010G253200, Sobic.004G213600, Sobic.003G258300, Sobic.003G328800, Sobic.004G313200, Sobic.005G020300, Sobic.010G073500, Sobic.004G047100, Sobic.008G156100, Sobic.004G182900, Sobic.008G148000, Sobic.008G152700, Sobic.007G001100, Sobic.003G266900,
Sobic.004G267700, Sobic.003G120800, Sobic.003G316200, Sobic.001G116600, Sobic.008G082900, Sobic.001G294600, Sobic.008G080200, Sobic.001G056300, Sobic.004G337400, Sobic.004G325100, Sobic.004G224800, Sobic.003G044000, Sobic.008G111100, Sobic.003G277200, Sobic.009G127900, Sobic.001G016200, Sobic.004G232700, Sobic.004G037200, Sobic.001G488400, Sobic.010G225001, Sobic.003G252200, Sobic.001G012300, Sobic.001G486900, Sobic.009G040250, Sobic.009G213950,
Sobic.002G339600, Sobic.003G354050, Sobic.007G043500, Sobic.003G151600, Sobic.001G446000, Sobic.001G478600, Sobic.004G118900, Sobic.004G348000, Sobic.005G196800, Sobic.004G018000, Sobic.001G459800, Sobic.002G013300, Sobic.004G231400, Sobic.008G075350, Sobic.001G030000, Sobic.002G271100
